PpGpp biosynthesis in Rahnella aquatilis CIP 78.65 = ATCC 33071

Class: Purine metabolism. Proteins placed by automatic annotation (unreviewed entries).

Sub-pathway: ppGpp from GDP
Step 1 of 1: guanosine-3',5'-bis(diphosphate) 3'-diphosphatase (EC 3.1.7.2). Genes: Rahaq2_4491 (H2IYA3)
  guanosine 3',5'-bis(diphosphate) + H2O = GDP + diphosphate + H(+) [RHEA:14253]

Sub-pathway: ppGpp from GTP
Step 2 of 2: guanosine-5'-triphosphate,3'-diphosphate diphosphatase (EC 3.6.1.40). Genes: gppA (Rahaq2_4379, H2IWS6)
  guanosine 3'-diphosphate 5'-triphosphate + H2O = guanosine 3',5'-bis(diphosphate) + phosphate + H(+) [RHEA:13073]
